(R)-pantothenate biosynthesis in Photobacterium lipolyticum

Class: Cofactor biosynthesis. Proteins placed by automatic annotation (unreviewed entries).

Sub-pathway: (R)-pantoate from 3-methyl-2-oxobutanoate
Step 1 of 2: 3-methyl-2-oxobutanoate hydroxymethyltransferase (EC 2.1.2.11). Genes: panB (C9I89_12670, A0A2T3MXI0)
  (6R)-5,10-methylene-5,6,7,8-tetrahydrofolate + 3-methyl-2-oxobutanoate + H2O = 2-dehydropantoate + (6S)-5,6,7,8-tetrahydrofolate [RHEA:11824]
Step 2 of 2: 2-dehydropantoate 2-reductase (EC 1.1.1.169). Genes: C9I89_19115 (A0A2T3MT44)
  (R)-pantoate + NADP(+) = 2-dehydropantoate + NADPH + H(+) [RHEA:16233]

Sub-pathway: (R)-pantothenate from (R)-pantoate and beta-alanine
Step 1 of 1: pantoate--beta-alanine ligase (AMP-forming) (EC 6.3.2.1). Genes: panC (C9I89_12665, A0A2T3MXM5)
  (R)-pantoate + beta-alanine + ATP = (R)-pantothenate + AMP + diphosphate + H(+) [RHEA:10912]
